# Lysine degradation - Temperatibacter marinus
KEGG pathway tmk00310
Organism: Temperatibacter marinus (Prokaryotes > Bacteria > Alphaproteobacteria > Temperatibacter)
Projected from a reference pathway through KEGG orthologs, so not all of it need apply to this organism.
Class: Metabolism > Amino acid metabolism

## Reactions
- 5-Aminopentanoate <=> 5-Oxopentanoate. 5-Aminopentanoate + 2-Oxoglutarate <=> 5-Oxopentanoate + L-Glutamate (R02274, EC 2.6.1.48). Catalysed by 4-aminobutyrate aminotransferase / (S)-3-amino-2-methylpropionate transaminase / 5-aminovalerate transaminase: gabT (QGN29_01165).
- 5-Oxopentanoate <=> Glutarate. 5-Oxopentanoate + NAD+ + H2O <=> Glutarate + NADH + H+ (R02401, EC 1.2.1.20). Catalysed by succinate-semialdehyde dehydrogenase / glutarate-semialdehyde dehydrogenase: QGN29_01170, QGN29_02120.
- Glutaryl-CoA => Crotonoyl-CoA. Glutaryl-CoA + Electron-transferring flavoprotein <=> Crotonoyl-CoA + Reduced electron-transferring flavoprotein + CO2 (R02488, EC 1.3.8.6). Catalysed by glutaryl-CoA dehydrogenase: QGN29_01850.
- Crotonoyl-CoA => (S)-3-Hydroxybutanoyl-CoA. (S)-3-Hydroxybutanoyl-CoA <=> Crotonoyl-CoA + H2O (R03026, EC 4.2.1.17). Catalysed by enoyl-CoA hydratase: QGN29_05360; 3-hydroxyacyl-CoA dehydrogenase / enoyl-CoA hydratase / 3-hydroxybutyryl-CoA epimerase: QGN29_06100.
- (S)-3-Hydroxybutanoyl-CoA <=> Acetoacetyl-CoA. (S)-3-Hydroxybutanoyl-CoA + NAD+ <=> Acetoacetyl-CoA + NADH + H+ (R01975, EC 1.1.1.35). Catalysed by 3-hydroxyacyl-CoA dehydrogenase / enoyl-CoA hydratase / 3-hydroxybutyryl-CoA epimerase: QGN29_06100.
- Acetoacetyl-CoA => Acetyl-CoA. 2 Acetyl-CoA <=> CoA + Acetoacetyl-CoA (R00238, EC 2.3.1.9). Catalysed by acetyl-CoA C-acetyltransferase: QGN29_06105, QGN29_12185.
- L-Lysine <=> D-Lysine (R00460, EC 5.1.1.10). Catalysed by amino-acid racemase: QGN29_07505.
- L-2-Aminoadipate 6-semialdehyde <=> L-2-Aminoadipate (R13037). Catalysed by L-aminoadipate-semialdehyde dehydrogenase: QGN29_08775.
- [Dihydrolipoyllysine-residue succinyltransferase] S-glutaryldihydrolipoyllysine => Glutaryl-CoA. Glutaryl-CoA + Enzyme N6-(dihydrolipoyl)lysine <=> CoA + [Dihydrolipoyllysine-residue succinyltransferase] S-glutaryldihydrolipoyllysine (R02571, EC 2.3.1.61). Catalysed by 2-oxoglutarate dehydrogenase E2 component (dihydrolipoamide succinyltransferase): odhB (QGN29_08730).
- Enzyme N6-(dihydrolipoyl)lysine => Enzyme N6-(lipoyl)lysine. Enzyme N6-(dihydrolipoyl)lysine + NAD+ <=> Enzyme N6-(lipoyl)lysine + NADH + H+ (R07618, EC 1.8.1.4). Catalysed by dihydrolipoyl dehydrogenase: lpdA (QGN29_08735), lpdA (QGN29_12310).
- D-Lysine <=> 6-Amino-2-oxohexanoate. D-Lysine + 2-Oxo acid <=> 6-Amino-2-oxohexanoate + D-Amino acid (R02851, EC 2.6.1.21). Catalysed by D-alanine transaminase: QGN29_07955.
- 4-Trimethylammoniobutanal => 4-Trimethylammoniobutanoate. 4-Trimethylammoniobutanal + NAD+ + H2O <=> 4-Trimethylammoniobutanoate + NADH + H+ (R03283, EC 1.2.1.3). Catalysed by aldehyde dehydrogenase (NAD+): QGN29_03480.
